Glycolysis in Robinsoniella peoriensis

Class: Carbohydrate degradation. Proteins placed by automatic annotation (unreviewed entries).

Sub-pathway: D-glyceraldehyde 3-phosphate and glycerone phosphate from D-glucose
Step 2 of 4: glucose-6-phosphate isomerase (EC 5.3.1.9). Genes: pgi (DSM106044_03433, A0A4U8Q6S2)
  alpha-D-glucose 6-phosphate = beta-D-fructose 6-phosphate [RHEA:11816]
Step 3 of 4: diphosphate--fructose-6-phosphate 1-phosphotransferase (EC 2.7.1.90). Genes: pfp_2 (DSM106044_04064, A0A4U8Q4C7), pfp_1 (DSM106044_02954, A0A4U8QEJ0)
  beta-D-fructose 6-phosphate + diphosphate = beta-D-fructose 1,6-bisphosphate + phosphate + H(+) [RHEA:13613]
Step 3 of 4: 6-phosphofructokinase (EC 2.7.1.11). Genes: pfkA_2 (DSM106044_02790, A0A4U8Q7I6), pfkA_1 (DSM106044_01906, A0A4U8Q843)
  beta-D-fructose 6-phosphate + ATP = beta-D-fructose 1,6-bisphosphate + ADP + H(+) [RHEA:16109]

Sub-pathway: D-glyceraldehyde 3-phosphate from glycerone phosphate
Step 1 of 1: triose-phosphate isomerase (EC 5.3.1.1). Genes: tpiA_2 (DSM106044_04855, A0A4U8Q0Y2), tpiA_1 (DSM106044_01759, A0A4U8QJF7)
  D-glyceraldehyde 3-phosphate = dihydroxyacetone phosphate [RHEA:18585]

Sub-pathway: pyruvate from D-glyceraldehyde 3-phosphate
Step 2 of 5: phosphoglycerate kinase (EC 2.7.2.3). Genes: pgk (DSM106044_01760, A0A4U8Q8Z6)
  (2R)-3-phosphoglycerate + ATP = (2R)-3-phospho-glyceroyl phosphate + ADP [RHEA:14801]
Step 3 of 5: phosphoglycerate mutase (2,3-diphosphoglycerate-dependent) (EC 5.4.2.11); phosphoglycerate mutase (2,3-diphosphoglycerate-independent) (EC 5.4.2.12). Genes: gpmI (DSM106044_01756, A0A4U8QAU7)
  (2R)-2-phosphoglycerate = (2R)-3-phosphoglycerate [RHEA:15901]
Step 4 of 5: phosphopyruvate hydratase (EC 4.2.1.11). Genes: eno_2 (DSM106044_01754, A0A4U8Q8X8), eno_1 (DSM106044_01305, A0A4U8QLG1)
  (2R)-2-phosphoglycerate = phosphoenolpyruvate + H2O [RHEA:10164]
Step 5 of 5: pyruvate kinase (EC 2.7.1.40). Genes: pyk (DSM106044_05534, A0A4U8PZQ2)
  pyruvate + ATP = phosphoenolpyruvate + ADP + H(+) [RHEA:18157]
